Pathway: Acarbose and validamycin biosynthesis - Verrucomicrobium sp. GAS474
KEGG pathway veg00525
Organism: Verrucomicrobium sp. GAS474 (Prokaryotes > Bacteria > Verrucomicrobiota > Verrucomicrobium)
The steps and any description are KEGG's general ones. This genome's genes are matched to them by orthology.
Class: Metabolism > Biosynthesis of other secondary metabolites

## Reactions
  D-Glucose 1-phosphate => dTDP-glucose. dTTP + D-Glucose 1-phosphate <=> Diphosphate + dTDP-glucose (R02328, EC 2.7.7.24). Catalysed by glucose-1-phosphate thymidylyltransferase: SAMN05444156_0385.
  dTDP-glucose => dTDP-4-oxo-6-deoxy-D-glucose. dTDP-glucose <=> dTDP-4-oxo-6-deoxy-D-glucose + H2O (R06513, EC 4.2.1.46). Catalysed by dTDP-glucose 4,6-dehydratase: SAMN05444156_0386, SAMN05444156_0976, SAMN05444156_1931.

## Compounds on the reference map, across all species
D-Glucose 1-phosphate; dTDP-glucose; dTDP-4-amino-4,6-dideoxy-D-glucose; Acarbose; dTDP-4-oxo-6-deoxy-D-glucose; Validamycin A; 2-epi-5-epi-Valiolone; 2-epi-5-epi-Valiolone 7-phosphate; 5-epi-Valiolone 7-phosphate; 5-epi-Valiolone; 2-Keto-5-epi-valiolone; Valienone; Valienone 7-phosphate; Salbostatin; Cetoniacytone A; Validoxylamine A; alpha-D-Sedoheptulopyranose 7-phosphate; Acarbose 7IV-phosphate; 5-epi-Valiolol 7-phosphate; 1-epi-Valienol 7-phosphate; 1,7-Diphospho-1-epi-valienol; NDP-1-epi-valienol 7-phosphate; dTDP-acarviose-7-phosphate; 1-epi-Valienol 1-phosphate; NDP-1-epi-valienol; Salbostatin 6'-phosphate; Validamine 7-phosphate; Validone 7-phosphate; Validoxylamine A 7'-phosphate; 2-Amino-5-epi-valiolone; 2-Aminovalienone; Cetoniacytone B; Validamycin B; Valienol 1-phosphate; GDP-valienol; Valienol 7-phosphate

## Related pathways
  Pentose phosphate pathway; Amino sugar and nucleotide sugar metabolism
